CMP-3-deoxy-D-manno-octulosonate biosynthesis in Paludibacter jiangxiensis

Class: Nucleotide-sugar biosynthesis. Proteins placed by automatic annotation (unreviewed entries).

Sub-pathway: CMP-3-deoxy-D-manno-octulosonate from 3-deoxy-D-manno-octulosonate and CTP
Step 1 of 1: 3-deoxy-manno-octulosonate cytidylyltransferase (EC 2.7.7.38). Genes: kdsB (PJIAN_1856, A0A170Z1P4)
  3-deoxy-alpha-D-manno-oct-2-ulosonate + CTP = CMP-3-deoxy-beta-D-manno-octulosonate + diphosphate [RHEA:23448]
